Organism: Oryza rufipogon
Source: PlantRegMap (part 4 of 7)
Method: promoter scan with the factor's binding motif, no further support

Genes with the motif in their promoter, continued:
ORUFI05G24360 ORUFI01G21990 ORUFI01G09140 ORUFI06G28790 ORUFI06G29720 ORUFI12G04450 EPlORUG00000000543 ORUFI10G13990 ORUFI07G25360 ORUFI07G06100 ORUFI11G11210 ORUFI03G38400 ORUFI07G05810 ORUFI07G10690 ORUFI03G43200 ORUFI10G16160 ORUFI02G27260 ORUFI01G25530 ORUFI02G05980 ORUFI05G26210 ORUFI03G38470 ORUFI03G18170 ORUFI01G16360 ORUFI05G21530 ORUFI11G09480
ORUFI03G12220 ORUFI12G04790 ORUFI06G25730 ORUFI11G17530 ORUFI02G09700 ORUFI02G00270 EPlORUG00000001135 ORUFI10G13620 ORUFI07G03290 ORUFI06G15110 ORUFI10G09780 ORUFI09G10060 ORUFI02G39890 ORUFI12G08470 ORUFI03G33120 ORUFI08G24090 ORUFI05G28010 ORUFI07G21440 ORUFI06G09140 ORUFI10G20150 ORUFI07G03200 ORUFI02G04990 ORUFI01G09210 ORUFI02G39540 ORUFI05G05380
ORUFI09G06450 ORUFI03G08120 ORUFI12G01010 ORUFI01G47970 ORUFI12G03310 ORUFI11G04740 ORUFI01G11510 ORUFI04G08600 ORUFI05G15790 ORUFI07G01100 ORUFI04G25510 ORUFI03G06170 ORUFI05G29560 ORUFI01G20730 ORUFI05G28060 ORUFI08G16980 ORUFI06G12560 ORUFI02G33020 ORUFI10G04460 ORUFI06G12770 ORUFI04G08110 ORUFI08G24920 ORUFI07G23830 ORUFI08G21990 ORUFI06G04340
ORUFI04G13030 ORUFI01G06630 ORUFI01G19740 ORUFI01G39790 ORUFI05G16720 ORUFI03G36580 ORUFI12G08250 ORUFI03G27850 ORUFI12G17760 ORUFI04G25910 ORUFI02G16920 ORUFI12G03120 ORUFI07G22470 ORUFI02G20930 ORUFI01G15550 ORUFI05G26010 ORUFI09G13520 ORUFI12G05140 ORUFI06G30090 ORUFI04G23450 ORUFI03G13090 ORUFI06G27230 ORUFI07G02880 ORUFI02G05380 ORUFI09G06900
ORUFI05G05470 ORUFI06G02450 ORUFI04G13800 ORUFI02G39060 ORUFI09G06060 ORUFI06G25240 ORUFI02G11900 ORUFI06G10290 ORUFI02G09270 ORUFI05G04770 ORUFI11G18140 ORUFI04G02710 ORUFI11G02160 ORUFI08G01480 ORUFI12G14740 ORUFI12G02440 ORUFI10G15800 ORUFI10G14630 ORUFI02G12670 EPlORUG00000000916 ORUFI05G06020 ORUFI04G11730 ORUFI11G24050 ORUFI07G26030 ORUFI01G18630
ORUFI06G24300 ORUFI03G17720 ORUFI04G18550 ORUFI07G01960 ORUFI01G40340 ORUFI11G04710 ORUFI01G34140 ORUFI11G05620 ORUFI05G06380 ORUFI02G29220 EPlORUG00000000368 ORUFI01G24210 ORUFI07G27390 ORUFI02G34550 ORUFI01G32380 ORUFI08G10260 ORUFI01G26010 ORUFI02G27830 ORUFI07G07030 ORUFI10G13190 ORUFI11G04230 ORUFI02G36740 ORUFI02G01350 ORUFI02G14530 ORUFI01G13770
ORUFI03G03110 ORUFI12G03190 ORUFI02G28870 ORUFI07G24950 ORUFI07G01040 ORUFI02G26380 ORUFI02G01680 ORUFI12G03250 ORUFI06G21370 ORUFI03G21840 ORUFI01G15500 ORUFI08G23160 ORUFI12G08890 ORUFI07G16960 EPlORUG00000000547 ORUFI07G25930 ORUFI10G18840 ORUFI12G00920 ORUFI02G21680 ORUFI10G02140 ORUFI02G08930 ORUFI01G05990 ORUFI06G21770 ORUFI05G15690 ORUFI04G27030
ORUFI07G13900 ORUFI04G07040 ORUFI01G12860 ORUFI09G20930 ORUFI02G32200 ORUFI01G02580 ORUFI03G19950 ORUFI01G36580 ORUFI12G04730 ORUFI03G24140 ORUFI11G06200 ORUFI12G07170 ORUFI10G09150 ORUFI09G00090 ORUFI01G36060 EPlORUG00000002959 ORUFI04G18030 ORUFI05G12050 ORUFI06G02170 ORUFI07G07490 ORUFI06G23240 ORUFI12G21110 ORUFI10G15080 ORUFI02G13930 ORUFI02G16110
ORUFI04G00880 ORUFI05G13440 ORUFI11G12150 ORUFI04G31950 ORUFI10G15170 ORUFI04G12990 ORUFI10G07380 ORUFI06G01690 ORUFI08G24690 ORUFI08G16660 ORUFI11G12830 ORUFI10G12100 ORUFI03G01420 ORUFI09G18460 ORUFI04G03600 ORUFI01G42620 ORUFI02G08960 ORUFI01G45470 ORUFI08G03630 ORUFI01G06580 ORUFI02G16440 ORUFI08G11910 ORUFI03G12460 EPlORUG00000000788 ORUFI11G23030
ORUFI06G14220 ORUFI10G10450 ORUFI11G14560 ORUFI11G20890 ORUFI02G18880 ORUFI09G00180 ORUFI01G13820 ORUFI11G08050 ORUFI01G49190 ORUFI09G17700 ORUFI02G31990 ORUFI03G38050 ORUFI12G20890 ORUFI04G23080 ORUFI03G24950 ORUFI10G02460 ORUFI11G04660 ORUFI03G03190 ORUFI04G13360 ORUFI03G23130 ORUFI04G14890 ORUFI02G31640 ORUFI06G29520 ORUFI01G03550 ORUFI07G08700
ORUFI01G25180 ORUFI12G22590 ORUFI02G35270 ORUFI01G42270 ORUFI12G10970 ORUFI03G38590 ORUFI10G12300 ORUFI11G03160 ORUFI10G18380 ORUFI08G16670 ORUFI01G14080 ORUFI06G16050 ORUFI11G22960 ORUFI02G32910 ORUFI01G31570 ORUFI02G35650 ORUFI02G20310 ORUFI08G11290 ORUFI10G12040 ORUFI02G33510 ORUFI06G11560 ORUFI03G01890 ORUFI06G09030 ORUFI03G17110 ORUFI09G00100
ORUFI02G36800 ORUFI04G28820 ORUFI03G38860 ORUFI08G24480 ORUFI03G21820 ORUFI01G46000 ORUFI01G23350 ORUFI01G26130 ORUFI10G07290 ORUFI04G26510 ORUFI08G17830 ORUFI12G20370 ORUFI01G20900 ORUFI05G28260 ORUFI02G23640 ORUFI11G01220 ORUFI10G12970 ORUFI09G20760 ORUFI06G23360 ORUFI11G12930 ORUFI11G05540 ORUFI05G23870 ORUFI03G08450 ORUFI08G09290 ORUFI05G12960
ORUFI03G24480 ORUFI09G10530 ORUFI12G13860 ORUFI09G01690 ORUFI11G07350 ORUFI05G16230 ORUFI02G14590 ORUFI01G25270 ORUFI04G09510 ORUFI05G08560 ORUFI07G03330 ORUFI02G15790 ORUFI01G08340 ORUFI03G15620 EPlORUG00000000340 ORUFI10G00460 ORUFI03G41470 ORUFI09G10110 ORUFI04G23940 ORUFI11G18670 ORUFI08G25860 ORUFI11G05730 ORUFI01G18350 ORUFI05G00830 ORUFI11G16910
ORUFI11G03270 EPlORUG00000000574 ORUFI01G01360 ORUFI04G19180 ORUFI01G07680 ORUFI05G22360 ORUFI08G25540 ORUFI01G31230 EPlORUG00000000508 ORUFI12G20060 ORUFI05G22310 ORUFI01G21110 ORUFI04G07330 ORUFI03G06300 ORUFI08G11360 ORUFI06G06860 ORUFI06G14310 ORUFI07G18010 ORUFI06G05630 ORUFI07G06270 ORUFI06G16070 ORUFI02G39460 ORUFI07G19380 ORUFI06G16330 ORUFI04G12100
ORUFI01G12810 ORUFI11G04390 ORUFI03G35990 ORUFI03G32100 ORUFI01G34410 ORUFI07G15200 ORUFI12G09140 ORUFI05G02940 ORUFI06G19370 ORUFI03G16390 ORUFI12G10220 ORUFI04G14360 ORUFI02G39700 ORUFI03G11660 ORUFI08G23670 ORUFI08G12720 ORUFI04G28470 EPlORUG00000001824 ORUFI11G24560 EPlORUG00000002525 ORUFI01G30450 ORUFI01G20530 ORUFI05G00430 ORUFI07G04350 ORUFI10G16820
ORUFI01G41600 ORUFI04G02490 ORUFI06G22770 ORUFI05G01900 ORUFI10G11860 ORUFI11G22800 ORUFI03G13070 ORUFI03G35770 ORUFI12G21940 ORUFI01G48370 ORUFI10G15020 ORUFI01G06890 ORUFI04G12790 ORUFI01G36630 ORUFI05G13450 ORUFI01G15790 ORUFI01G40050 ORUFI02G06650 ORUFI11G19240 ORUFI11G00410 ORUFI02G08160 ORUFI03G10200 ORUFI08G15230 ORUFI06G26590 ORUFI07G13480
ORUFI03G15030 ORUFI04G30680 ORUFI09G02380 ORUFI02G00680 ORUFI08G22540 ORUFI10G11240 ORUFI06G03350 ORUFI11G21580 ORUFI03G29470 ORUFI10G04310 ORUFI12G19310 ORUFI11G23760 ORUFI06G27410 ORUFI07G19860 ORUFI12G06050 ORUFI01G47750 ORUFI03G00690 ORUFI03G33880 ORUFI12G20820 ORUFI01G47190 ORUFI12G19050 ORUFI05G24750 ORUFI07G14870 ORUFI05G01740 ORUFI12G14560
ORUFI06G23040 ORUFI01G24340 ORUFI06G14600 ORUFI12G20780 ORUFI03G31950 ORUFI11G17370 ORUFI02G05300 ORUFI04G28100 ORUFI03G15420 ORUFI07G16900 ORUFI06G05160 ORUFI02G33060 ORUFI08G11720 ORUFI12G20940 ORUFI04G28160 ORUFI07G01790 ORUFI06G05780 ORUFI03G03410 ORUFI06G29100 ORUFI02G31190 ORUFI05G03590 ORUFI01G29740 ORUFI03G38300 ORUFI11G21620 ORUFI03G08060
ORUFI01G26780 ORUFI06G23770 ORUFI04G18240 ORUFI06G07160 ORUFI02G22580 ORUFI02G10180 ORUFI06G04850 ORUFI03G39080 ORUFI09G13120 ORUFI01G06070 ORUFI01G09830 ORUFI03G10750 ORUFI05G24000 ORUFI01G48580 ORUFI03G24500 ORUFI01G19030 ORUFI06G11070 ORUFI07G08600 ORUFI02G03300 ORUFI02G28140 ORUFI02G16530 ORUFI01G30090 ORUFI09G03620 ORUFI04G31990 ORUFI12G10040
ORUFI09G00380 ORUFI02G36680 ORUFI10G02040 ORUFI07G06490 ORUFI06G18350 ORUFI02G32920 ORUFI10G14270 ORUFI06G14110 ORUFI05G26110 ORUFI03G10450 ORUFI07G26790 ORUFI03G36370 ORUFI05G00650 ORUFI03G20160 ORUFI09G07800 ORUFI05G20620 ORUFI02G21940 ORUFI01G21550 ORUFI07G08450 ORUFI09G00130 ORUFI11G02260 ORUFI11G16280 ORUFI05G14670 ORUFI06G28770 ORUFI10G01050
ORUFI04G01260 ORUFI06G14700 ORUFI07G22820 ORUFI02G02330 ORUFI11G02330 ORUFI03G05810 ORUFI01G06390 ORUFI11G23870 ORUFI06G09270 ORUFI06G14580 ORUFI10G14830 ORUFI07G21810 ORUFI01G09590 ORUFI02G25330 ORUFI05G05370 ORUFI04G25810 ORUFI09G11090 ORUFI12G14630 ORUFI06G22960 ORUFI03G36410 ORUFI06G19310 ORUFI08G14700 ORUFI02G25780 ORUFI07G14840 ORUFI02G01220
ORUFI08G02990 ORUFI11G03050 ORUFI09G20890 ORUFI09G15050 ORUFI04G20970 ORUFI10G08520 ORUFI10G14900 ORUFI05G13270 ORUFI02G06600 ORUFI02G39580 ORUFI05G28680 ORUFI07G05650 ORUFI12G21380 ORUFI06G25640 ORUFI02G02860 ORUFI12G08720 ORUFI12G05350 ORUFI07G17210 ORUFI07G04470 ORUFI11G04700 ORUFI01G08770 ORUFI03G13240 ORUFI07G15040 ORUFI03G18530 ORUFI03G15850
ORUFI07G23790 ORUFI12G05770 ORUFI09G12720 ORUFI11G03140 ORUFI01G10440 ORUFI03G27080 ORUFI04G14110 ORUFI01G48590 ORUFI03G12440 ORUFI09G18790 ORUFI10G19050 ORUFI01G40580 ORUFI04G31250 EPlORUG00000000325 ORUFI09G05170 ORUFI01G34130 EPlORUG00000002810 ORUFI08G14580 ORUFI01G32120 ORUFI01G21940 ORUFI11G20130 ORUFI07G02690 ORUFI02G19430 ORUFI09G13210 ORUFI11G19940
ORUFI05G26590 ORUFI04G14770 ORUFI04G29000 ORUFI11G06550 ORUFI04G10140 ORUFI08G02440 ORUFI02G39330 ORUFI01G19890 ORUFI07G09590 ORUFI06G12190 ORUFI01G44930 ORUFI10G18420 ORUFI01G33050 ORUFI03G00820 ORUFI03G33640 ORUFI12G20360 ORUFI01G00240 ORUFI09G07410 ORUFI08G15530 ORUFI12G04090 ORUFI05G12420 ORUFI03G14320 ORUFI11G05980 ORUFI03G41500 ORUFI05G14970
ORUFI06G13260 ORUFI02G00870 ORUFI04G27460 ORUFI02G20110 ORUFI05G16730 ORUFI04G09310 ORUFI07G04850 ORUFI11G22540 ORUFI04G14490 ORUFI01G38850 ORUFI02G29280 ORUFI01G29520 ORUFI05G18040 ORUFI11G08630 ORUFI11G03130 ORUFI04G24760 ORUFI03G28790 ORUFI03G25570 ORUFI03G37930 ORUFI07G05360 ORUFI06G02530 ORUFI12G09700 ORUFI02G38680 ORUFI02G21840 ORUFI12G07520
ORUFI09G13500 ORUFI09G20310 ORUFI09G14450 ORUFI07G26840 ORUFI04G17570 ORUFI04G02820 ORUFI05G23770 ORUFI06G28620 ORUFI01G31690 ORUFI06G22150 ORUFI09G16000 ORUFI08G03730 ORUFI03G13730 ORUFI04G15460 ORUFI07G12410 ORUFI05G05420 ORUFI07G00450 ORUFI11G24580 ORUFI02G26740 ORUFI01G48680 ORUFI06G12830 ORUFI04G31070 ORUFI02G28880 ORUFI05G08800 EPlORUG00000000238
ORUFI10G10210 ORUFI01G34120 ORUFI02G05420 ORUFI11G16530 ORUFI03G03160 ORUFI04G15210 ORUFI03G31600 ORUFI11G25360 ORUFI04G20450 ORUFI06G16340 ORUFI06G10730 ORUFI09G11000 ORUFI01G18750 ORUFI02G22780 ORUFI08G10320 ORUFI08G18070 ORUFI11G11730 ORUFI11G23370 ORUFI08G05470 ORUFI07G02770 ORUFI07G21700 ORUFI02G34980 ORUFI02G17850 ORUFI03G01740 ORUFI07G26190
ORUFI03G33460 ORUFI10G16230 ORUFI12G04060 ORUFI03G05640 ORUFI01G25010 ORUFI10G19870 ORUFI02G30480 ORUFI03G25870 ORUFI05G21550 ORUFI02G00500 ORUFI01G28380 ORUFI02G14500 ORUFI09G06000 ORUFI09G01110 ORUFI01G13460 ORUFI02G04610 ORUFI07G13260 ORUFI06G21850 ORUFI03G21340 ORUFI09G18590 ORUFI09G18620 ORUFI08G19300 ORUFI04G26030 ORUFI03G21150 ORUFI10G02780
ORUFI05G27730 ORUFI11G01430 ORUFI01G27580 ORUFI04G05400 ORUFI05G01650 ORUFI03G08620 ORUFI03G32350 ORUFI08G12860 ORUFI01G05040 ORUFI02G01050 ORUFI07G05950 ORUFI12G04630 ORUFI03G41620 ORUFI04G32110 ORUFI12G14620 ORUFI03G07120 ORUFI08G18410 ORUFI01G22940 ORUFI09G13100 ORUFI03G42420 ORUFI03G42430 ORUFI03G31320 ORUFI07G07110 ORUFI11G20570 ORUFI12G18910
ORUFI02G02660 ORUFI10G20240 ORUFI08G19850 ORUFI09G06850 ORUFI04G23320 ORUFI05G23500 ORUFI12G15270 ORUFI05G07550 ORUFI05G18800 ORUFI07G13990 ORUFI03G05000 ORUFI02G20350 ORUFI01G45870 ORUFI12G19660 ORUFI09G00740 ORUFI04G04450 ORUFI06G21760 ORUFI02G17330 ORUFI03G31310 ORUFI01G48510 ORUFI03G09480 ORUFI03G10010 ORUFI04G30180 ORUFI05G14510 ORUFI01G21910
ORUFI04G13300 ORUFI05G27250 ORUFI09G14780 ORUFI02G19110 ORUFI01G38340 ORUFI04G10530 ORUFI03G07830 ORUFI01G06150 ORUFI07G12910 ORUFI07G05230 ORUFI12G10520 ORUFI01G33600 ORUFI05G21440 ORUFI08G15450 ORUFI04G13280 ORUFI01G10030 ORUFI07G22570 ORUFI02G35750 ORUFI10G18860 ORUFI08G11810 ORUFI11G22040 ORUFI04G28450 ORUFI01G07260 ORUFI04G28420 ORUFI02G30510
ORUFI02G18340 ORUFI11G19150 ORUFI11G23590 ORUFI01G15460 ORUFI05G14650 EPlORUG00000001109 ORUFI05G20430 ORUFI02G08010 ORUFI10G10320 ORUFI11G14160 ORUFI04G22460 ORUFI09G12350 ORUFI01G45820 ORUFI04G18390 ORUFI02G09520 ORUFI02G22860 ORUFI07G04770 ORUFI06G19680 ORUFI07G14250 ORUFI10G06390 ORUFI03G04880 ORUFI04G17950 ORUFI06G05220 ORUFI09G20600 ORUFI07G16180
ORUFI12G05300 ORUFI11G10110 ORUFI08G09730 ORUFI02G34720 ORUFI11G17770 ORUFI04G26910 ORUFI07G19700 ORUFI02G08240 ORUFI08G09380 ORUFI07G12770 ORUFI07G04550 ORUFI08G14040 ORUFI12G14980 ORUFI03G23850 ORUFI11G20390 ORUFI01G03260 ORUFI05G16360 ORUFI01G02020 ORUFI02G39850 ORUFI07G04690 ORUFI02G28660 ORUFI03G43090 ORUFI05G15620 ORUFI07G24300 ORUFI11G24200
ORUFI04G17390 ORUFI08G15070 ORUFI08G08230 ORUFI07G25900 ORUFI09G21890 ORUFI11G22430 ORUFI08G10190 ORUFI03G32440 ORUFI04G23150 ORUFI11G21570 ORUFI02G15130 ORUFI03G14630 ORUFI08G25940 ORUFI06G23920 ORUFI07G22890 ORUFI02G11610 ORUFI11G08150 ORUFI01G07160 ORUFI10G06170 ORUFI09G13010 EPlORUG00000002690 ORUFI01G08390 ORUFI04G07990 ORUFI12G20860 ORUFI02G05890
ORUFI05G27860 ORUFI03G07960 ORUFI08G00070 ORUFI08G14710 ORUFI07G24970 ORUFI02G10680 ORUFI07G09070 ORUFI01G36220 ORUFI08G09600 ORUFI02G35890 ORUFI03G08700 ORUFI08G04760 ORUFI07G20270 ORUFI08G15850 ORUFI12G03850 ORUFI06G05360 ORUFI05G29960 ORUFI02G34800 ORUFI08G02020 ORUFI05G04400 ORUFI06G03390 ORUFI02G10940 ORUFI04G11260 ORUFI06G01200 ORUFI10G00070
ORUFI08G18180 ORUFI04G28340 ORUFI05G26950 ORUFI03G30510 ORUFI07G10640 ORUFI06G11690 ORUFI10G17150 ORUFI08G09590 ORUFI02G39120 ORUFI08G16370 ORUFI02G23420 ORUFI02G10110 ORUFI09G09350 ORUFI04G21710 ORUFI08G22620 ORUFI08G15930 ORUFI02G21600 ORUFI02G39910 ORUFI02G31830 ORUFI05G15980 ORUFI07G25240 ORUFI06G12660 ORUFI02G14390 ORUFI07G02680 ORUFI02G23160
ORUFI04G29450 ORUFI03G25180 ORUFI01G19420 ORUFI08G02790 ORUFI01G02410 ORUFI01G04540 ORUFI03G31400 ORUFI05G05610 ORUFI03G29170 ORUFI08G20880 ORUFI09G03150 ORUFI04G14690 ORUFI03G24990 ORUFI01G21410 ORUFI12G20240 ORUFI07G17400 ORUFI07G24520 ORUFI07G22940 ORUFI03G32530 ORUFI07G25980 ORUFI12G01480 ORUFI07G26150 ORUFI09G20100 ORUFI06G26810 ORUFI01G21880
ORUFI03G42730 ORUFI03G17620 ORUFI02G30210 ORUFI01G49290 ORUFI07G25960 ORUFI01G45040 ORUFI05G18150 ORUFI01G30140 ORUFI05G17240 ORUFI02G36730 ORUFI02G23920 ORUFI01G41740 ORUFI04G20500 ORUFI01G02820 ORUFI03G21360 ORUFI06G24180 ORUFI02G01930 ORUFI08G20760 ORUFI04G11380 ORUFI08G14750 ORUFI04G12740 ORUFI06G08900 EPlORUG00000000646 ORUFI06G05970 ORUFI02G24950
ORUFI11G19700 ORUFI05G13510 ORUFI06G24580 ORUFI01G12020 ORUFI09G18570 EPlORUG00000002382 ORUFI12G11380 ORUFI03G40740 ORUFI07G16940 ORUFI04G04170 ORUFI01G22020 ORUFI11G16940 ORUFI11G20740 ORUFI04G13710 ORUFI11G01700 EPlORUG00000000003 ORUFI07G22520 ORUFI03G17010 ORUFI01G01970 ORUFI03G27370 ORUFI05G00250 ORUFI03G16970 ORUFI10G19220 ORUFI02G17080 ORUFI05G03520
ORUFI07G06050 ORUFI01G34400 ORUFI07G03320 ORUFI06G26640 ORUFI11G12190 ORUFI02G24390 ORUFI02G06980 ORUFI09G16680 ORUFI03G33340 ORUFI01G09270 ORUFI05G04330 ORUFI03G35170 ORUFI08G20100 ORUFI03G28430 ORUFI05G05870 ORUFI02G38350 ORUFI05G12110 ORUFI06G14710 ORUFI05G03600 ORUFI11G02960 ORUFI04G09580 ORUFI03G42030 ORUFI06G23760 ORUFI08G25570 ORUFI07G21850
ORUFI07G02620 ORUFI08G13660 ORUFI03G31120 ORUFI01G20860 ORUFI07G16390 ORUFI05G29510 ORUFI03G34920 ORUFI11G18040 ORUFI05G28990 ORUFI01G02220 ORUFI07G12340 EPlORUG00000000008 ORUFI08G22550 ORUFI04G15670 ORUFI01G42920 ORUFI03G26320 ORUFI04G01390 ORUFI04G32380 ORUFI01G35480 ORUFI08G20430 ORUFI11G14070 ORUFI03G40280 ORUFI12G21900 ORUFI12G16210 ORUFI02G17310
ORUFI04G24460 ORUFI06G25710 ORUFI01G00940 ORUFI05G17330 ORUFI07G21880 ORUFI01G30390 ORUFI07G24740 ORUFI01G39460 ORUFI11G07060 ORUFI06G10220 ORUFI08G02510 ORUFI03G41050 ORUFI09G11120 ORUFI07G16320 ORUFI08G19720 ORUFI05G05410 ORUFI11G02890 ORUFI04G16080 ORUFI09G03270 ORUFI01G09760 ORUFI01G19860 ORUFI08G16740 ORUFI04G11960 ORUFI02G21380 ORUFI12G04420
ORUFI11G07000 ORUFI06G08370 ORUFI02G04900 ORUFI10G19290 ORUFI01G24960 ORUFI02G36670 ORUFI03G40480 ORUFI04G23720 ORUFI05G17840 ORUFI01G29830 ORUFI06G23280 ORUFI05G21500 ORUFI01G11500 ORUFI01G34850 ORUFI11G18030 ORUFI01G29100 ORUFI03G34400 ORUFI07G10890 ORUFI12G14640 ORUFI01G47860 ORUFI02G06170 ORUFI01G10970 ORUFI04G17130 ORUFI04G12710 ORUFI08G05580
ORUFI03G43520 ORUFI03G25210 ORUFI04G18910 ORUFI03G27500 ORUFI12G13400 ORUFI12G07250 ORUFI07G05880 ORUFI10G15870 ORUFI09G11690 ORUFI01G40360 ORUFI04G22430 ORUFI02G19560 ORUFI01G46060 ORUFI01G12520 ORUFI11G06900 ORUFI04G28300 ORUFI06G18430 ORUFI01G31950 ORUFI08G08860 ORUFI10G03860 EPlORUG00000000535 ORUFI12G00380 ORUFI12G06240 ORUFI01G20660 ORUFI06G22460
ORUFI08G01780 ORUFI02G01200 ORUFI12G19630 ORUFI01G39670 ORUFI08G08840 ORUFI01G41240 ORUFI12G07570 ORUFI06G06830 ORUFI03G29780 ORUFI06G02620 ORUFI11G04210 ORUFI04G05090 ORUFI12G12190 ORUFI10G08430 ORUFI08G25680 ORUFI02G07820 ORUFI08G23310 ORUFI07G04650 ORUFI03G03770 ORUFI11G16770 ORUFI10G16300 ORUFI11G23850 ORUFI03G10510 ORUFI07G20430 ORUFI03G02250
ORUFI03G24520 ORUFI10G08400 ORUFI04G31390 ORUFI04G14850 ORUFI02G30470 ORUFI01G30330 ORUFI12G00720 ORUFI05G14880 ORUFI01G39990 ORUFI10G20120 ORUFI03G18670 ORUFI11G18680 ORUFI10G10370 ORUFI07G15880 ORUFI07G00820 ORUFI05G14940 ORUFI02G26600 ORUFI07G00050 ORUFI01G25420 ORUFI07G15640 ORUFI02G25370 ORUFI11G18300 ORUFI01G18120 ORUFI04G21030 ORUFI06G01250
ORUFI09G16130 ORUFI06G18160 ORUFI02G15700 ORUFI05G02170 ORUFI12G15930 ORUFI02G00690 ORUFI01G19660 ORUFI03G27990 ORUFI07G11370 ORUFI08G16860 ORUFI02G10950 ORUFI08G19170 ORUFI02G24020 ORUFI06G10990 ORUFI07G22370 ORUFI04G17180 ORUFI06G00030 ORUFI04G26420 ORUFI08G01180 ORUFI05G02420 ORUFI08G24210 ORUFI06G30150 ORUFI03G08180 ORUFI02G17000 ORUFI01G36200
ORUFI03G34470 ORUFI04G15620 ORUFI01G46750 ORUFI03G20400 ORUFI01G06740 ORUFI08G13980 ORUFI01G23990 ORUFI02G34770 ORUFI02G01080 ORUFI05G15800 ORUFI07G25250 ORUFI07G18850 ORUFI12G22290 ORUFI04G06270 ORUFI07G06150 ORUFI12G19160 ORUFI04G29230 ORUFI06G07540 ORUFI07G28090 ORUFI09G15900 ORUFI11G05440 ORUFI01G07820 ORUFI01G13310 ORUFI02G00820 ORUFI03G01250
ORUFI04G20390 ORUFI03G08310 ORUFI03G34600 ORUFI07G15760 ORUFI03G37510 ORUFI01G47600 ORUFI05G03160 ORUFI01G46510 ORUFI02G37540 ORUFI05G13150 ORUFI05G15670 ORUFI01G43030 ORUFI11G10230 ORUFI04G04360 ORUFI03G34820 ORUFI04G07730 ORUFI05G29660 ORUFI01G07670 ORUFI03G33100 ORUFI02G33350 ORUFI05G04620 ORUFI07G05450 ORUFI03G40130 ORUFI01G23000 EPlORUG00000002732
ORUFI08G05840 ORUFI03G03960 ORUFI07G24100 ORUFI03G14480 ORUFI05G26100 ORUFI11G23540 ORUFI05G24440 ORUFI12G16480 ORUFI02G28920 ORUFI02G28060 ORUFI04G28830 ORUFI12G11870 ORUFI06G14480 ORUFI11G09880 EPlORUG00000003067 ORUFI02G31050 ORUFI03G15520 ORUFI08G21740 ORUFI07G21870 ORUFI01G40270 ORUFI08G08560 ORUFI12G06920 EPlORUG00000002602 EPlORUG00000003211 ORUFI01G21900
ORUFI08G10170 ORUFI06G26780 ORUFI12G05610 ORUFI02G21050 ORUFI09G18740 ORUFI01G22840 ORUFI04G05160 ORUFI01G04980 EPlORUG00000000408 ORUFI03G42950 ORUFI12G07760 ORUFI09G19100 ORUFI10G01300 ORUFI12G02500 ORUFI11G09050 ORUFI02G30290 ORUFI01G37750 ORUFI01G27720 ORUFI02G30310 ORUFI01G34640 ORUFI07G01780 ORUFI03G08580 ORUFI01G10580 ORUFI06G13640 ORUFI06G26900
ORUFI07G00530 ORUFI01G03500 ORUFI02G02580 ORUFI02G13830 ORUFI03G39990 EPlORUG00000001089 ORUFI06G22950 ORUFI04G00110 ORUFI03G37210 ORUFI05G23920 ORUFI12G05240 ORUFI12G21010 ORUFI05G24120 ORUFI01G02310 ORUFI12G14360 ORUFI05G17910 ORUFI03G09130 ORUFI10G04880 ORUFI02G05720 ORUFI08G04410 ORUFI05G24760 ORUFI07G23910 ORUFI06G04880 ORUFI01G05480 ORUFI06G04540
ORUFI03G03570 ORUFI05G17110 ORUFI03G14140 ORUFI09G16020 ORUFI06G23310 ORUFI11G07900 ORUFI01G09890 ORUFI01G47890 ORUFI03G43050 ORUFI03G19230 ORUFI08G19020 ORUFI06G19470 ORUFI12G02300 ORUFI07G06580 ORUFI05G09710 ORUFI07G09460 ORUFI03G36080 ORUFI12G06290 ORUFI03G43210 ORUFI04G29460 ORUFI06G04160 ORUFI03G02570 ORUFI09G10420 ORUFI08G24260 ORUFI06G23650
ORUFI10G00530 ORUFI01G27740 ORUFI01G07390 ORUFI07G14260 ORUFI10G03130 ORUFI01G12220 ORUFI08G16230 ORUFI07G03800 ORUFI07G08420 ORUFI02G38570 ORUFI08G18750 ORUFI11G11060 ORUFI11G09190 ORUFI02G05880 ORUFI06G27490 ORUFI06G02860 ORUFI07G07900 ORUFI05G11700 ORUFI01G09990 ORUFI02G18290 ORUFI06G19440 ORUFI11G25730 ORUFI03G31740 ORUFI02G05020 ORUFI08G06810
ORUFI06G05030 ORUFI02G40100 ORUFI11G12290 ORUFI09G10720 ORUFI05G29400 ORUFI03G31080 ORUFI12G12680 ORUFI05G01080 ORUFI07G02810 ORUFI11G05600 ORUFI09G06890 ORUFI02G27820 ORUFI06G05050 ORUFI09G17070 ORUFI02G39610 ORUFI02G16520 ORUFI02G31780 ORUFI09G10560 ORUFI10G19570 ORUFI05G01980 ORUFI11G21760 ORUFI06G26390 ORUFI05G20960 ORUFI06G10410 ORUFI12G17480
ORUFI03G34070 ORUFI08G04400 ORUFI12G04940 ORUFI02G11530 ORUFI08G26680 ORUFI05G14550 ORUFI12G10500 ORUFI01G26340 ORUFI09G03030 ORUFI02G07160 ORUFI04G19060 ORUFI02G23530 ORUFI03G01910 ORUFI07G01650 EPlORUG00000000180 ORUFI11G18010 ORUFI06G06560 ORUFI12G17650 ORUFI08G09190 ORUFI05G30340 ORUFI12G03210 ORUFI07G21300 ORUFI02G11480 ORUFI09G18600 ORUFI01G24580
ORUFI01G06400 ORUFI09G12450 ORUFI12G17330 ORUFI11G01300 ORUFI05G03660 ORUFI03G14500 EPlORUG00000000318 ORUFI01G43590 ORUFI12G14580 ORUFI02G01470 ORUFI01G45730 ORUFI10G02300 ORUFI06G00040 ORUFI11G06770 ORUFI08G26000 ORUFI09G19460 ORUFI09G01770 ORUFI10G20420 ORUFI03G37220 ORUFI08G04990 ORUFI05G12100 ORUFI03G18450 ORUFI01G00090 ORUFI06G19760 ORUFI06G01510
EPlORUG00000000316 ORUFI10G09080 ORUFI12G14370 ORUFI06G08860 ORUFI04G17840 ORUFI01G25980 ORUFI04G22570 ORUFI01G14950 ORUFI06G16220 ORUFI03G15560 ORUFI10G04030 ORUFI10G02440 ORUFI01G25740 ORUFI08G21280 ORUFI03G38130 ORUFI03G19030 ORUFI10G08670 ORUFI01G46220 ORUFI06G12410 ORUFI06G22530 ORUFI05G05860 ORUFI05G24150 ORUFI11G14060 ORUFI02G00770 ORUFI03G39640
ORUFI08G20510 ORUFI10G05960 ORUFI10G09050 ORUFI10G10480 ORUFI10G00180 ORUFI07G19010 ORUFI02G21660 ORUFI04G19790 ORUFI06G28670 ORUFI07G28310 ORUFI08G00920 ORUFI06G00530 ORUFI03G24790 ORUFI12G19910 ORUFI03G35260 ORUFI03G24000 ORUFI03G12530 ORUFI01G45910 ORUFI11G08370 ORUFI12G16710 ORUFI10G03620 ORUFI02G06160 ORUFI05G01600 ORUFI09G18120 ORUFI02G30410
ORUFI01G26520 ORUFI02G18730 ORUFI10G14060 ORUFI06G23950 ORUFI10G03060 EPlORUG00000002559 ORUFI03G43690 ORUFI09G17810 ORUFI06G03610 ORUFI01G34190 ORUFI05G26580 ORUFI02G14910 ORUFI10G00510 ORUFI01G24020 ORUFI02G35680 ORUFI01G43020 ORUFI03G00970 ORUFI08G19810 ORUFI06G00800 ORUFI01G44610 ORUFI03G01390 ORUFI03G31290 ORUFI03G28300 ORUFI07G22760 ORUFI06G12850
ORUFI02G34310 ORUFI03G17770 ORUFI04G14750 ORUFI02G32530 ORUFI09G12360 ORUFI03G19940 ORUFI12G06600 EPlORUG00000001577 ORUFI01G36890 EPlORUG00000000309 ORUFI05G03030 ORUFI11G08690 ORUFI09G01470 ORUFI01G37020 ORUFI05G20690 ORUFI06G22020 ORUFI02G29790 ORUFI09G10220 ORUFI10G09300 ORUFI06G29730 ORUFI12G22600 ORUFI03G27210 ORUFI12G09820 ORUFI06G04430 ORUFI03G01710
ORUFI01G34150 ORUFI03G35360 ORUFI05G14780 ORUFI03G06590 ORUFI11G01790 ORUFI07G04940 ORUFI07G22480 ORUFI06G25050 ORUFI05G00980 ORUFI07G05330 ORUFI06G11440 ORUFI08G15350 ORUFI03G24590 ORUFI08G23880 ORUFI09G06470 ORUFI06G05440 ORUFI11G00440 ORUFI06G00830 ORUFI08G01570 ORUFI09G00610 ORUFI07G07760 ORUFI06G03780 ORUFI01G04650 ORUFI08G07750 ORUFI12G06180
ORUFI03G30200 ORUFI02G05320 ORUFI08G19590 ORUFI12G07990 ORUFI06G04820 ORUFI01G05540 ORUFI05G27120 ORUFI06G24150 ORUFI07G10860 ORUFI06G07730 ORUFI12G01120 ORUFI10G03100 ORUFI05G29030 ORUFI05G27050 ORUFI08G08550 ORUFI01G35910 ORUFI02G28710 ORUFI07G25290 ORUFI04G22560 ORUFI07G20200 ORUFI02G10700 ORUFI10G19440 ORUFI07G25440 ORUFI10G07450 ORUFI07G07770
ORUFI01G04850 ORUFI11G13600 ORUFI02G34840 ORUFI04G04720 ORUFI01G20990 ORUFI07G24020 ORUFI01G33180 ORUFI12G18940 ORUFI02G01260 ORUFI04G00120 ORUFI09G02260 ORUFI12G19350 ORUFI01G45070 ORUFI03G02680 ORUFI11G23680 ORUFI03G03930 ORUFI02G27560 ORUFI02G08820 ORUFI06G12260 ORUFI07G24730 ORUFI02G14180 ORUFI06G26210 ORUFI08G16640 ORUFI09G11260 ORUFI06G01600
ORUFI05G06270 ORUFI03G16480 ORUFI12G03290 ORUFI02G23970 ORUFI05G06880 ORUFI09G17010 ORUFI12G11670 ORUFI04G25900 ORUFI07G08660 ORUFI10G17080 ORUFI05G08520 ORUFI04G30700 ORUFI04G13960 ORUFI09G21480 ORUFI03G38450 ORUFI01G38330 ORUFI06G09680 ORUFI12G03620 ORUFI08G06240 ORUFI02G14770 ORUFI12G16180 ORUFI09G17250 ORUFI06G03900 ORUFI07G03040 ORUFI10G14920
ORUFI01G14860 ORUFI06G08440 ORUFI01G44040 ORUFI12G03330 ORUFI04G14930 ORUFI02G31340 ORUFI12G05000 ORUFI02G09560 ORUFI10G16450 ORUFI10G14980 ORUFI03G41200 ORUFI06G21590 ORUFI06G07240 ORUFI11G23120 ORUFI01G17890 ORUFI04G17250 ORUFI04G11460 ORUFI07G07230 ORUFI03G24110 ORUFI08G16240 ORUFI05G04090 ORUFI01G28360 ORUFI11G19010 ORUFI08G10730 ORUFI08G08370
ORUFI04G16510 ORUFI01G07620 ORUFI04G14080 ORUFI11G03900 ORUFI07G24400 ORUFI03G20550 ORUFI01G30030 ORUFI06G25830 ORUFI12G21620 ORUFI05G13900 ORUFI12G04120 ORUFI03G17520 ORUFI01G48200 ORUFI10G04510 ORUFI11G03280 ORUFI01G09070 ORUFI06G25200 ORUFI04G29930 ORUFI03G23820 ORUFI05G23580 ORUFI07G14490 ORUFI08G15150 ORUFI04G22180 ORUFI01G35100 ORUFI10G09880
ORUFI12G06090 ORUFI03G20030 ORUFI02G12530 ORUFI11G24030 ORUFI11G11920 ORUFI11G11580 ORUFI12G03300 EPlORUG00000000726 ORUFI09G20710 ORUFI01G33040 ORUFI02G10450 ORUFI06G24920 ORUFI11G00090 ORUFI07G14900 ORUFI03G26710 ORUFI05G04460 ORUFI02G31140 ORUFI02G36640 ORUFI04G20460 ORUFI05G23050 ORUFI06G30170 ORUFI02G02630 ORUFI05G19320 ORUFI12G16410 ORUFI09G08440
ORUFI12G05150 ORUFI01G27320 ORUFI02G12360 ORUFI10G02860 ORUFI02G32800 ORUFI04G32000 ORUFI03G11990 ORUFI12G18610 ORUFI02G09240 ORUFI02G31080 ORUFI08G18090 ORUFI04G01120 ORUFI06G04990 ORUFI07G22260 ORUFI06G15350 ORUFI03G25050 ORUFI05G24140 ORUFI03G30770 ORUFI10G13260 ORUFI09G03300 ORUFI02G15950 ORUFI04G24040 ORUFI03G34990 ORUFI04G17550 ORUFI05G27400
ORUFI12G03790 ORUFI03G32590 ORUFI11G24210 ORUFI10G08060 ORUFI04G22210 ORUFI04G17210 ORUFI01G48570 ORUFI09G21770 ORUFI02G06140 ORUFI09G21920 ORUFI02G08050 ORUFI05G01990 ORUFI05G08210 ORUFI03G04040 ORUFI03G20150 ORUFI02G25970 ORUFI12G17260 ORUFI03G25790 EPlORUG00000002769 EPlORUG00000002956 ORUFI09G10100 ORUFI01G47620 ORUFI07G20540 ORUFI11G20270 ORUFI02G16500
ORUFI02G26770 ORUFI03G39150 ORUFI11G07780 ORUFI02G36050 ORUFI06G07420 ORUFI08G19160 ORUFI01G03760 ORUFI03G11050 ORUFI06G17220 ORUFI01G18130 ORUFI09G08020 EPlORUG00000000329 ORUFI07G23280 ORUFI01G15480 ORUFI02G06350 ORUFI07G14070 ORUFI11G13840 ORUFI04G08430 ORUFI06G22660 ORUFI05G17690 ORUFI04G32240 ORUFI09G16070 ORUFI07G25860 ORUFI09G15500 ORUFI06G13950
ORUFI09G11900 ORUFI08G17730 ORUFI02G32820 ORUFI04G30550 ORUFI11G20980 ORUFI01G19160 ORUFI07G27660 ORUFI03G14840 ORUFI05G17880 ORUFI10G08410 ORUFI03G11030 ORUFI06G11520 ORUFI02G40080 ORUFI06G09470 ORUFI07G18190 ORUFI01G12480 ORUFI04G12920 ORUFI03G28920 ORUFI08G02150 ORUFI06G03660 ORUFI10G16460 ORUFI11G05200 ORUFI05G01660 ORUFI05G16320 ORUFI11G17980
ORUFI03G34390 ORUFI06G14060 ORUFI01G23870 ORUFI03G39010 ORUFI09G20720 ORUFI07G19750 ORUFI01G47090 ORUFI12G13800 ORUFI05G24220 ORUFI05G05790 ORUFI05G03960 ORUFI06G04980 ORUFI03G22340 ORUFI12G09000 ORUFI06G01140 ORUFI09G16510 ORUFI02G15280 ORUFI01G35870 ORUFI05G01350 ORUFI11G16590 ORUFI11G23570 ORUFI12G13410 ORUFI02G07300 ORUFI06G04020 ORUFI02G08030
ORUFI02G38980 ORUFI05G26130 EPlORUG00000000551 ORUFI02G01870 EPlORUG00000002337 ORUFI03G23870 ORUFI08G06190 ORUFI09G15000 ORUFI07G03480 ORUFI06G05580 ORUFI08G17280 ORUFI12G19520 ORUFI02G23720 ORUFI05G06050 ORUFI10G01410 ORUFI02G15870 ORUFI02G30850 ORUFI03G27440 ORUFI08G06360 ORUFI07G01750 ORUFI11G00100 ORUFI08G23710 ORUFI03G27420 ORUFI09G19780 ORUFI09G21100
ORUFI03G32400 ORUFI09G05660 ORUFI05G25930 ORUFI04G16730 ORUFI03G04010 ORUFI07G05680 ORUFI07G22720 ORUFI11G14260 ORUFI03G32570 ORUFI02G19370 ORUFI09G04080 ORUFI05G12970 ORUFI04G03920 ORUFI01G00840 ORUFI08G12280 ORUFI06G13570 ORUFI04G24120 ORUFI07G11690 ORUFI09G06330 ORUFI09G07930 ORUFI03G06610 ORUFI07G12080 ORUFI10G16790 ORUFI01G07010 ORUFI08G16520
ORUFI10G14040 ORUFI01G12410 ORUFI01G28930 ORUFI01G21430 ORUFI12G02340 ORUFI02G01760 ORUFI06G29790 ORUFI12G19900 ORUFI03G16520 ORUFI01G06940 ORUFI10G16470 ORUFI02G01610 ORUFI09G07250 ORUFI06G23420 ORUFI05G04440 ORUFI12G20250 ORUFI01G09310 EPlORUG00000003098 ORUFI10G12780 ORUFI01G36480 ORUFI03G18030 ORUFI10G17340 ORUFI02G24690 ORUFI03G24570 ORUFI03G00940
ORUFI05G23850 ORUFI01G12750 ORUFI11G06950 ORUFI01G07050 ORUFI01G18040 ORUFI06G13730 ORUFI02G10620 ORUFI03G22250 ORUFI04G05770 ORUFI12G06110 ORUFI03G40920 ORUFI02G10660 ORUFI04G20290 ORUFI01G44340 ORUFI01G11980 ORUFI12G03450 ORUFI04G25060 ORUFI07G16370 ORUFI10G16950 ORUFI01G49050 ORUFI09G22010 ORUFI05G04040 ORUFI02G13710 ORUFI06G21910 ORUFI03G37640
ORUFI04G24420 ORUFI05G13740 ORUFI12G13870 ORUFI02G07870 ORUFI09G03960 ORUFI12G18640 ORUFI03G43020 ORUFI05G26610 ORUFI08G16750 ORUFI08G15860 ORUFI09G17290 ORUFI03G13280 ORUFI07G03990 ORUFI11G11360 ORUFI09G17420 ORUFI05G13640 ORUFI08G03520 ORUFI04G15260 ORUFI07G03700 ORUFI01G34390 ORUFI07G07390 ORUFI12G14280 ORUFI06G22690 ORUFI01G08560 ORUFI03G26000
ORUFI07G06110 ORUFI05G07490 ORUFI01G21660 ORUFI02G06280 ORUFI04G30050 ORUFI04G06910 ORUFI03G19210 ORUFI05G22750 ORUFI11G19720 ORUFI02G30030 ORUFI08G18640 ORUFI05G08240 ORUFI10G20860 ORUFI09G20990 ORUFI05G10170 ORUFI10G08700 ORUFI04G31330 ORUFI11G05190 ORUFI12G03200 ORUFI12G16140 ORUFI07G15110 ORUFI08G05620 ORUFI06G14290 ORUFI01G08350 ORUFI08G22990

Regulon: ORUFI01G43320 targets
